Organism: Falsochrobactrum shanghaiense. Proteins placed by automatic annotation (unreviewed entries).

Sub-pathway: alpha-ribazole from 5,6-dimethylbenzimidazole
Step 1 of 2: nicotinate-nucleotide--dimethylbenzimidazole phosphoribosyltransferase (EC 2.4.2.21). Genes: cobT (DKP76_09820, A0A316JA88)
  5,6-dimethylbenzimidazole + nicotinate beta-D-ribonucleotide = alpha-ribazole 5'-phosphate + nicotinate + H(+) [RHEA:11196]

Pathway: alpha-ribazole biosynthesis (nucleoside biosynthesis) in Falsochrobactrum shanghaiense.
